thiosulfate disproportionation IV (rhodanese)

Organism: Zea mays Oh7B
Source: MaizeGDB_E2P2_Oh7B E2P2 pathway table (computationally predicted pathway/genome database)

Reactions in order:
1. thiosulfate + hydrogen cyanide => 2 H+ + sulfite + thiocyanate (EC 2.8.1.1; THIOSULFATE-SULFURTRANSFERASE-RXN; location: periplasm (sensu Gram-negative Bacteria), cytosol)
   enzyme: thiosulfate sulfurtransferase, encoded by Zm00038ab032600, Zm00038ab210900, Zm00038ab211350, Zm00038ab213620, Zm00038ab232610, Zm00038ab237380, Zm00038ab430760

Genes (7): Zm00038ab032600, Zm00038ab210900, Zm00038ab211350, Zm00038ab213620, Zm00038ab232610, Zm00038ab237380, Zm00038ab430760

Identifier: PWY-5350
Pathway class: Thiosulfate Disproportionation
Evidence in the reference record: experimental

Summary (from the reference record of this pathway):
Cyanide may be produced in plants during a number of biochemical processes including cyanogenic glucoside degradation and ethylene biosynthesis I (plants) (rev in ). Cyanide is quite toxic and plants need mechanisms to protect themselves from this compound. β-cyanoalanine synthases appear to play a primary role in cyanide detoxification in plants (shown in the cyanide degradation pathway), however, other mechansims, such as the thiosulfanate disproportionation depicted in this pathway, may also be part of the cyanide detoxification process. Although the majority of cyanide may be actively metabolised by plants, cyanide may also contribute to the regulation of several plant processes such as ethylene biosynthesis, nitrate assimiliation, and seed germination. Arabidopsis plants have been shown to have thiosulfate sulfurtransferase activity that increases during the 5th and 6th week of the plant growth period [PMID 17408957]. Several sulfurtransferase enzymes have been shown to accept thiosulfate as a substrate in vitro, including ST1 (3-mercaptopyruvate sulfurtransferase), ST2 (3-mercaptopyruvate sulfurtransferase), and ST16 (sulfurtransferase), however, based on their low activity with this substrate, these are not good candidates for participating in this pathway in vivo [PMID 12482606, 10951223]. However, STR18 shows a high degree of activity in vitro [PMID 12482606] and its expression levels are only detectable in 5 and 6 week-old plants, closely matching the rise in thiosulfate sulfurtransferase activity observed in mature plants [PMID 17408957].
